Proline degradation in Rugosibacter aromaticivorans Ca6

Genome GCF_000934545.1 (Betaproteobacteria); 1 of 2 orthologous groups present.

- AdhE, Succinate-semialdehyde dehydrogenase (COG1012; EC 1.2.1.16): PG1C_RS03710 (WP_202636070.1, 483 aa), PG1C_RS08075 (WP_202634319.1, 476 aa), PG1C_RS09910 (WP_284431750.1, 486 aa), PG1C_RS11470 (WP_202634896.1, 482 aa), PG1C_RS11515 (WP_202634904.1, 474 aa), PG1C_RS13865 (WP_202635306.1, 489 aa), PG1C_RS14320 (WP_284431770.1, 431 aa), PG1C_RS14875 (WP_284431769.1, 80 aa)
  (1) succinate semialdehyde + NADP(+) + H2O = succinate + NADPH + 2 H(+). (2) succinate semialdehyde + NAD(+) + H2O = succinate + NADH + 2 H(+)
Not found in this genome: PutA (COG0506)
